BAI-PWY in Enterocloster clostridioformis
Subsystem of YL32 (AGStecher/OMM12-Resource), a genome-scale metabolic model of Enterocloster clostridioformis. It holds 6 reactions and 3 genes.

- NAD + 3-dehydrocholoyl-CoA => H+ + NADH + 3-dehydro-delta4-choloyl-CoA in the cytosol. BAI3OXO-OXRED-RXN (EC 1.3.1.115), encoded by QQR00443_1 or QQR00624_1.
- H+ + NADH + 12alpha-Hydroxy-3-oxochola-4,6-dienoate => NAD + 12-alpha-hydroxy-3 oxochol-4-enoate in the cytosol. 3-dehydro-bile acid Δ4,6-reductase (EC 1.3.1.116), encoded by QQR00443_1 or QQR00624_1.
- H+ + NADH + 12-alpha-hydroxy-3 oxochol-4-enoate => NAD + (5beta,12alpha)-12-hydroxy-3-oxocholan-24-oate in the cytosol. rxn43871_c0 (EC 1.3.1.114), encoded by QQR00925_1.
- NAD + 3-dehydrochenodeoxycholoyl-CoA <=> H+ + NADH + 7alpha-hydroxy-3-oxochol-4-en-24-oyl-CoA in the cytosol. 3-oxocholoyl-CoA 4-desaturase (EC 1.3.1.115), encoded by QQR00443_1 or QQR00624_1.
- H+ + NADH + 3-oxochol-4,6-dienoate-c0 => NAD + 3-oxochol-4-en-24-oate-c0 in the cytosol. 3-dehydro-bile acid Δ4,6-reductase (EC 1.3.1.116), encoded by QQR00443_1 or QQR00624_1.
- H+ + NADH + 3-oxochol-4-en-24-oate-c0 => NAD + 3-Oxo-5beta-cholanate in the cytosol. 3-dehydro-bile acid Δ4,6-reductase (EC 1.3.1.114), encoded by QQR00925_1.